Organism: Colletotrichum plurivorum. Proteins placed by automatic annotation (unreviewed entries).

Member: ribonucleoside-diphosphate reductase (EC 1.17.4.1). Genes: CPLU01_01179 (A0A8H6U444)
  a 2'-deoxyribonucleoside 5'-diphosphate + [thioredoxin]-disulfide + H2O = a ribonucleoside 5'-diphosphate + [thioredoxin]-dithiol [RHEA:23252]

Pathway: DNA replication (genetic information processing) in Colletotrichum plurivorum.
